Regulon: BnaAnng34260D targets
Species: Brassica napus
Database: PlantRegMap
Method: promoter motif matches that lie in conserved elements or pass the FunTFBS conservation filter

Targets with a functional binding site (FunTFBS) (114):
BnaC02g01250D, BnaA09g43030D, BnaAnng39350D, BnaC05g11490D, BnaC05g00620D, BnaAnng27000D, BnaA02g26600D, BNAA02G23580D, BnaA03g20340D, BnaA03g02390D, BnaA05g22400D, BnaC08g20320D, BnaA02g03120D, BnaC02g01400D, BnaC07g35210D, BnaC05g39600D, BnaA09g26820D, BnaUnng03450D, BnaC02g34840D, BNAA10G23470D, BnaC03g37890D, BnaA05g03490D, BnaC03g18700D, BnaA10g24060D, BnaA01g37180D,
BnaC07g45310D, BnaC04g21670D, BnaA01g11400D, BnaAnng20260D, BnaC09g48680D, BnaC01g37490D, BnaC03g21710D, BnaA05g09540D, BnaC01g12860D, BnaC04g30750D, BnaA07g00260D, BnaA02g02910D, BnaC03g24360D, BnaC09g28390D, BNAA09G26810D, BnaC04g10920D, BnaC08g27160D, BnaA09g34020D, BnaC03g35550D, BnaA06g36180D, BnaC02g27570D, BnaA03g53690D, BnaA10g00540D, BnaA03g15490D, BnaC02g18280D,
BnaA02g13910D, BnaA10g24080D, BnaC01g34480D, BnaA04g09560D, BnaC03g56630D, BnaC03g36750D, BnaA04g26340D, BnaA07g27700D, BnaC06g30140D, BnaA08g27890D, BnaC01g06280D, BnaA01g14030D, BnaA03g40760D, BnaC04g16000D, BnaA07g27690D, BnaA09g28570D, BnaC08g02460D, BnaC02g46720D, BNAC08G34610D, BnaA07g11790D, BnaA09g45180D, BnaA03g03570D, BnaC06g30100D, BnaUnng01300D, BnaC06g23740D,
BnaC07g15750D, BNAC02G44430D, BnaA02g13950D, BnaC03g74290D, BnaAnng37980D, BnaA07g35040D, BnaC03g08990D, BnaC01g37720D, BnaC08g09590D, BnaC01g42790D, BnaAnng01240D, BnaC09g48690D, BnaA05g33370D, BnaA05g31910D, BnaA03g53100D, BnaAnng06220D, BnaC03g05060D, BnaC03g16460D, BnaA03g55200D, BnaA03g43750D, BnaA09g42180D, BnaA07g27210D, BnaA10g00550D, BnaA06g33950D, BnaC06g29970D,
BnaA06g07470D, BnaA03g32790D, BnaC05g35670D, BnaC05g20650D, BnaC06g29860D, BnaA09g46960D, BnaA08g08470D, BnaC01g06210D, BnaA04g13860D, BnaCnng66640D, BnaA05g09690D, BnaA06g33960D, BnaC03g39130D, BNAC03G38210D
